Pathway: Nonribosomal peptide structures - Sutterella wadsworthensis
KEGG pathway sws01054
Organism: Sutterella wadsworthensis (Prokaryotes > Bacteria > Betaproteobacteria > Sutterella)
Derived from the reference map by orthology, which does not show that the pathway is active here.
Class: Metabolism > Metabolism of terpenoids and polyketides

Genes
I6J16_08800: aspartate/glutamate racemase family protein [K01779; EC 5.1.1.13]
